Organism: Tursiops truncatus. Proteins placed by automatic annotation (unreviewed entries).

Sub-pathway: pyruvate from L-alanine
Step 1 of 1: alanine transaminase (EC 2.6.1.2). Genes: GPT (A0A6J3Q9U1), GPT2 (A0A6J3QI49)
  L-alanine + 2-oxoglutarate = pyruvate + L-glutamate [RHEA:19453]

Pathway: L-alanine degradation via transaminase pathway (amino-acid degradation) in Tursiops truncatus.
